Organism: Methanothermobacter defluvii. Proteins placed by automatic annotation (unreviewed entries).

Sub-pathway: glycine from L-serine
Step 1 of 1. Genes: glyA (C7452_0008, A0A371NC16)
  5,10-methylenetetrahydromethanopterin + glycine + H2O = 5,6,7,8-tetrahydromethanopterin + L-serine [RHEA:47104]

Pathway: glycine biosynthesis (amino-acid biosynthesis) in Methanothermobacter defluvii.
